Organism: Erwinia typographi. Proteins placed by automatic annotation (unreviewed entries).

Sub-pathway: sn-glycerol 3-phosphate from glycerol
Step 1 of 1: glycerol kinase (EC 2.7.1.30). Genes: glpK (NG99_03850, A0A0A4ACC8)
  glycerol + ATP = sn-glycerol 3-phosphate + ADP + H(+) [RHEA:21644]

Pathway: glycerol degradation via glycerol kinase pathway (polyol metabolism) in Erwinia typographi.
